A KEGG organism pathway
Organism: Bacteroides fragilis YCH46 (Prokaryotes > Bacteria > Bacteroidota > Bacteroides)
Projected from a reference pathway through KEGG orthologs, so not all of it need apply to this organism.

## Genes
  BF4583: DNA mismatch repair protein mutS [K03555]
  BF1267: DNA mismatch repair protein MutS [K07456]
  BF4069: DNA mismatch repair protein MutL [K03572]
  BF2526: ATP-dependent DNA helicase [K03657; EC 5.6.2.4]
  BF3999: putative exodeoxyribonuclease VII large subunit [K03601; EC 3.1.11.6]
  BF3998: conserved hypothetical protein [K03602; EC 3.1.11.6]
  BF3932: single-stranded-DNA-specific exonuclease RecJ [K07462; EC 3.1.-.-]
  BF1556: single-strand binding protein [K03111]
  BF2827: putative single stranded DNA binding protein [K03111]
  DNA polymerase III subunit alpha (BF0712): DNA polymerase III alpha subunit [K02337; EC 2.7.7.7]
  DNA polymerase III subunit beta (BF2981): DNA polymerase III beta chain [K02338; EC 2.7.7.7]
  DNA polymerase III subunit gamma/tau (BF3231): DNA polymerase III subunit gamma/tau [K02343; EC 2.7.7.7]
  hypothetical protein (BF2396): conserved hypothetical protein [K02340; EC 2.7.7.7]
  DNA polymerase III subunit delta (BF4093): putative DNA polymerase III delta subunit [K02341; EC 2.7.7.7]
  DNA polymerase III subunit epsilon (BF1174): probable DNA polymerase III epsilon chain [K02342; EC 2.7.7.7]
  DNA polymerase III subunit epsilon (BF2980): DNA polymerase III epsilon chain [K02342; EC 2.7.7.7]
  BF2403: DNA ligase [K01972; EC 6.5.1.2]

This pathway is Mismatch repair - Bacteroides fragilis YCH46.
KEGG pathway bfr03430
Class: Genetic Information Processing > Replication and repair
